# Photosynthesis > photophosphorylation > photosystem II > assembly > thylakoid biogenesis factor (CPSFL1)

Organism: Saccharum spontaneum
Source: MapMan bin assignment (PLAZA 5.0)

Genes assigned to this bin (2):
- Sspon.08G0024380-1B
- Sspon.08G0024380-2D

Identifier: 1.1.1.3.25
Parent bin: Photosynthesis > photophosphorylation > photosystem II > assembly
